A KEGG organism pathway
Organism: Phyllostomus hastatus (greater spear-nosed bat) (Eukaryotes > Animals > Mammals > Chiroptera)
Projected from a reference pathway through KEGG orthologs, so not all of it need apply to this organism.

[Reaction sequence 1]
Step 1: D-Mannose => D-Mannose 6-phosphate. ATP + D-Mannose <=> ADP + D-Mannose 6-phosphate (R01326, EC 2.7.1.1). Catalysed by hexokinase: HK2 (123811416), HK1 (123820909), HKDC1 (123820910), HK3 (123810029).
Step 2: D-Mannose 6-phosphate <=> D-Mannose 1-phosphate (R01818, EC 5.4.2.8). Catalysed by phosphomannomutase: PMM1 (123816251), PMM2 (123823629).
Step 3: D-Mannose 1-phosphate => GDP-mannose. GTP + D-Mannose 1-phosphate <=> Diphosphate + GDP-mannose (R00885, EC 2.7.7.13). Catalysed by mannose-1-phosphate guanylyltransferase: GMPPA (123829647), GMPPB (123830428).

[Reaction sequence 2]
Step 1: GDP-mannose => GDP-4-dehydro-6-deoxy-D-mannose. GDP-mannose <=> GDP-4-dehydro-6-deoxy-D-mannose + H2O (R00888, EC 4.2.1.47). Catalysed by GDPmannose 4,6-dehydratase: GMDS (123820787).
Step 2: GDP-4-dehydro-6-deoxy-D-mannose => GDP-L-fucose. GDP-L-fucose + NADP+ <=> GDP-4-dehydro-6-deoxy-D-mannose + NADPH + H+ (R05692, EC 1.1.1.271). Catalysed by GDP-L-fucose synthase: GFUS (123832976).

[Further reactions]
- D-Fructose 6-phosphate <=> D-Mannose 6-phosphate. D-Mannose 6-phosphate <=> D-Fructose 6-phosphate (R00772, EC 5.3.1.8). Catalysed by mannose-6-phosphate isomerase: MPI (123825092).
- D-Fructose => D-Fructose 6-phosphate. ATP + D-Fructose <=> ADP + D-Fructose 6-phosphate (R00760, EC 2.7.1.1). Catalysed by hexokinase: HK2, HK1, HKDC1, HK3.
- D-Fructose 6-phosphate => D-Fructose 1,6-bisphosphate. ATP + D-Fructose 6-phosphate <=> ADP + D-Fructose 1,6-bisphosphate (R00756, EC 2.7.1.11). Catalysed by 6-phosphofructokinase 1: PFKM (123812646), PFKL (123828044), PFKP (123806827).
- D-Fructose 1,6-bisphosphate => D-Fructose 6-phosphate. D-Fructose 1,6-bisphosphate + H2O <=> D-Fructose 6-phosphate + Orthophosphate (R00762, EC 3.1.3.11). Catalysed by fructose-1,6-bisphosphatase I: FBP1 (123819456), FBP2 (123819464).
- D-Fructose 1,6-bisphosphate <=> D-Glyceraldehyde 3-phosphate. D-Fructose 1,6-bisphosphate <=> Glycerone phosphate + D-Glyceraldehyde 3-phosphate (R01068, EC 4.1.2.13). Catalysed by fructose-bisphosphate aldolase, class I: ALDOB (123819685), ALDOC (123817053), ALDOA (123825534).
- D-Glyceraldehyde 3-phosphate <=> Glycerone phosphate (R01015, EC 5.3.1.1). Catalysed by triosephosphate isomerase (TIM): TPI1 (123810559).
- beta-D-Fructose 2,6-bisphosphate => D-Fructose 6-phosphate. beta-D-Fructose 2,6-bisphosphate + H2O <=> D-Fructose 6-phosphate + Orthophosphate (R00763, EC 3.1.3.46). Catalysed by 6-phosphofructo-2-kinase / fructose-2,6-biphosphatase 3: PFKFB3 (123831021); fructose-2,6-bisphosphatase: TIGAR (123813573); 6-phosphofructo-2-kinase / fructose-2,6-biphosphatase 1: PFKFB1 (123814920); 6-phosphofructo-2-kinase / fructose-2,6-biphosphatase 2: PFKFB2 (123820559); 6-phosphofructo-2-kinase / fructose-2,6-biphosphatase 4: PFKFB4 (123830538).
- D-Fructose => D-Fructose 1-phosphate. ATP + D-Fructose <=> ADP + D-Fructose 1-phosphate (R00866, EC 2.7.1.3). Catalysed by ketohexokinase: KHK (123822406).
- D-Fructose 1-phosphate <=> Glycerone phosphate + D-Glyceraldehyde (R02568, EC 4.1.2.13). Catalysed by fructose-bisphosphate aldolase, class I: ALDOB, ALDOC, ALDOA.
- D-Glyceraldehyde => D-Glyceraldehyde 3-phosphate. ATP + D-Glyceraldehyde <=> ADP + D-Glyceraldehyde 3-phosphate (R01059, EC 2.7.1.28). Catalysed by triose/dihydroxyacetone kinase / FAD-AMP lyase (cyclizing): TKFC (123829292).
- beta-D-Fructose 2,6-bisphosphate => beta-D-Fructose 6-phosphate. beta-D-Fructose 2,6-bisphosphate + H2O <=> beta-D-Fructose 6-phosphate + Orthophosphate (R02731, EC 3.1.3.46). Catalysed by 6-phosphofructo-2-kinase / fructose-2,6-biphosphatase 3: PFKFB3; fructose-2,6-bisphosphatase: TIGAR.
- D-Sorbitol <=> D-Fructose. D-Sorbitol + NAD+ <=> D-Fructose + NADH + H+ (R00875, EC 1.1.1.14). Catalysed by L-iditol 2-dehydrogenase: SORD (123808525).
- D-Sorbitol <=> alpha-D-Glucose. D-Sorbitol + NADP+ <=> alpha-D-Glucose + NADPH + H+ (R01787, EC 1.1.1.21). Catalysed by aldehyde reductase: AKR1B1 (123829754).
- L-Fucose => L-Fucose 1-phosphate. ATP + L-Fucose <=> ADP + L-Fucose 1-phosphate (R03161, EC 2.7.1.52). Catalysed by fucokinase: FCSK (123805782).
- L-Fucose 1-phosphate <=> GDP-L-fucose. GTP + L-Fucose 1-phosphate <=> Diphosphate + GDP-L-fucose (R01951, EC 2.7.7.30). Catalysed by fucose-1-phosphate guanylyltransferase: FPGT (123816383).
- L-Fuconate => 2-Dehydro-3-deoxy-L-fuconate. L-Fuconate <=> 2-Dehydro-3-deoxy-L-fuconate + H2O (R03688, EC 4.2.1.68). Catalysed by L-fuconate dehydratase: ENOSF1 (123826005).

[Compounds on the reference map, across all species]
D-Fructose 6-phosphate; D-Fructose; GDP-mannose; Glycerone phosphate; D-Glyceraldehyde 3-phosphate; D-Mannose; (S)-Lactate; L-Sorbose; alpha-D-Glucose; D-Mannose 6-phosphate; GDP-L-fucose; D-Fructose 1,6-bisphosphate; Mannitol; (S)-Lactaldehyde; Mannan; L-Rhamnose; D-Glyceraldehyde; D-Mannose 1-phosphate; D-Mannitol 1-phosphate; beta-D-Fructose 2,6-bisphosphate; D-Sorbitol; L-Rhamnulose; GDP-D-mannuronate; L-Fucose; D-Fructose 1-phosphate; Sorbitol 6-phosphate; L-Fuculose 1-phosphate; L-Rhamnulose 1-phosphate; GDP-4-dehydro-6-deoxy-D-mannose; Fructan; D-Allose; L-Fuconate; L-Fuculose; (Alginate)n; L-Rhamnonate; L-Rhamnofuranose; 1,4-beta-D-Mannan; Sorbose 1-phosphate; D-Allose 6-phosphate; GDP-6-deoxy-D-talose; L-Fucose 1-phosphate; L-Rhamnono-1,4-lactone; GDP-6-deoxy-D-mannose; beta-D-Fructose 2-phosphate; 2-Dehydro-3-deoxy-L-fuconate; 2-Dehydro-3-deoxy-L-rhamnonate; (beta-D-Mannuronate)n; Oligouronide with 4-deoxy-alpha-L-erythro-hex-4-enopyranuronosyl group; ADP-mannose; 2-(alpha-D-Mannosyl)-3-phosphoglycerate; 2-O-(alpha-D-Mannosyl)-D-glycerate; L-Fucono-1,5-lactone; D-Allulose 6-phosphate; 2,4-Diketo-3-deoxy-L-fuconate; beta-L-Fucopyranose

This pathway is Fructose and mannose metabolism - Phyllostomus hastatus (greater spear-nosed bat).
KEGG pathway phas00051
Class: Metabolism > Carbohydrate metabolism

[Modules complete in this genome]
- GDP-L-Fuc biosynthesis, GDP-Man => GDP-L-Fuc (M01016)
- GDP-Man biosynthesis, Man => GDP-Man (M01015)
- GDP-Man biosynthesis, Fru-6P => GDP-Man (M01000)

[Related pathways]
- Glycolysis / Gluconeogenesis; Galactose metabolism; Ascorbate and aldarate metabolism; N-Glycan biosynthesis; Amino sugar and nucleotide sugar metabolism; Pyruvate metabolism
